Organism: Chenopodium quinoa
Source: MapMan bin assignment (MapMan store resource 546)

Genes assigned to this bin (2):
- aur62011604-ra
- aur62016418-ra

MapMan bin: Photosynthesis > photorespiration > glycerate kinase
Identifier: 1.3.7
Parent bin: Photosynthesis > photorespiration
